Organism: Acer truncatum
Source: MapMan bin assignment (PLAZA 5.0)

Genes assigned to this bin (9):
Atru.chr12.380 Atru.chr12.363 Atru.chr1.144 Atru.chr7.1924 Atru.chr1.3807 Atru.chr3.4007 Atru.chr1.592 Atru.chr7.1454 Atru.chr7.1644

MapMan bin: Protein modification > phosphorylation > protein serine/threonine phosphatase superfamily > PPM/PP2C Mn/Mg-dependent phosphatase families > clade A phosphatase
Identifier: 18.4.25.2.1
Parent bin: Protein modification > phosphorylation > protein serine/threonine phosphatase superfamily > PPM/PP2C Mn/Mg-dependent phosphatase families
